Fatty acid oxidation in Brachyspira aalborgi PC5587 p
Subsystem of AGORA2 Brachyspira aalborgi PC5587 p, a genome-scale metabolic model of Brachyspira aalborgi PC5587 p, version 2.01. It holds 9 reactions and 7 genes.

1. acetyl-CoA C-acyltransferase (butanoyl-CoA) (r) (ACACT2r), EC 2.3.1.16
   Acetyl-CoA + Butanoyl-CoA <=> 3-Oxohexanoyl-CoA + CoA  (cytosol)
   Genes: Brachyspira_aalborgi_PC5587_p__.RAST.CDS.1315 or Brachyspira_aalborgi_PC5587_p__.RAST.CDS.1315

2. acetyl-CoA C-acyltransferase (hexanoyl-CoA) (r) (ACACT3r), EC 2.3.1.16
   Acetyl-CoA + Hexanoyl-CoA (n-C6:0CoA) <=> 3-Oxooctanoyl-CoA + CoA  (cytosol)
   Genes: Brachyspira_aalborgi_PC5587_p__.RAST.CDS.1315

3. acetyl-CoA C-acyltransferase (octanoyl-CoA) (r) (ACACT4r), EC 2.3.1.16
   Acetyl-CoA + Octanoyl-CoA (n-C8:0CoA) <=> 3-Oxodecanoyl-CoA + CoA  (cytosol)
   Genes: Brachyspira_aalborgi_PC5587_p__.RAST.CDS.1315

4. acetyl-CoA C-acyltransferase (decanoyl-CoA) (r) (ACACT5r), EC 2.3.1.16
   Acetyl-CoA + Decanoyl-CoA (n-C10:0CoA) <=> 3-Oxododecanoyl-CoA + CoA  (cytosol)
   Genes: Brachyspira_aalborgi_PC5587_p__.RAST.CDS.1315

5. acetyl-CoA C-acyltransferase (dodecanoyl-CoA) (r) (ACACT6r), EC 2.3.1.16
   Acetyl-CoA + Dodecanoyl-CoA (n-C12:0CoA) <=> 3-Oxotetradecanoyl-CoA + CoA  (cytosol)
   Genes: Brachyspira_aalborgi_PC5587_p__.RAST.CDS.1315

6. acetyl-CoA C-acyltransferase (tetradecanoyl-CoA) (r) (ACACT7r), EC 2.3.1.16
   Acetyl-CoA + Tetradecanoyl-CoA (n-C14:0CoA) <=> 3-oxopalmitoyl-CoA(4-) + CoA  (cytosol)
   Genes: Brachyspira_aalborgi_PC5587_p__.RAST.CDS.1315

7. Acetyl Coenzyme A Carboxylase (ACCOAC), EC 6.4.1.2
   Acetyl-CoA + ATP + Bicarbonate => ADP + H+ + Malonyl-CoA + phosphate  (cytosol)
   Genes: Brachyspira_aalborgi_PC5587_p__.RAST.CDS.1520

8. Malonyl Coenzyme A-Acp Transacylase (MCOATA), EC 2.3.1.85
   acyl carrier protein + Malonyl-CoA <=> CoA + Malonyl-[acyl-carrier protein]  (cytosol)
   Genes: Brachyspira_aalborgi_PC5587_p__.RAST.CDS.504

9. Acetyl Coenzyme A Acp Transacylase (ACOATA), EC 2.3.1.38
   acyl carrier protein + Acetyl-CoA <=> Acetyl-ACP + CoA  (cytosol)
   Genes: (Brachyspira_aalborgi_PC5587_p__.RAST.CDS.2112 or Brachyspira_aalborgi_PC5587_p__.RAST.CDS.1658 or Brachyspira_aalborgi_PC5587_p__.RAST.CDS.1324) and Brachyspira_aalborgi_PC5587_p__.RAST.CDS.1247